One subsystem of AGORA2 Actinomyces israelii DSM 43320, a genome-scale metabolic model of Actinomyces israelii DSM 43320, version 2.01: 15 reactions and 8 genes.

1. 1-deoxy-D-xylulose 5-phosphate synthase, EC 4.1.3.37
   Glyceraldehyde 3-phosphate + H+ + Pyruvate => CO2 + 1-deoxy-D-xylulose 5-phosphate  (cytosol)
   Genes: O145_RS07655
   MetaNetX MNXR55306

2. 1-deoxy-D-xylulose reductoisomerase, reversible, EC 1.1.1.267
   1-deoxy-D-xylulose 5-phosphate + H+ + NADPH <=> 2-C-methyl-D-erythritol 4-phosphate + NADP+  (cytosol)
   Genes: O145_RS05605
   MetaNetX MNXR1818

3. 2-C-methyl-D-erythritol 4-phosphate cytidylyltransferase, EC 2.7.7.60
   2-C-methyl-D-erythritol 4-phosphate + CTP + H+ => 4-(cytidine 5-diphospho)-2-C-methyl-D-erythritol + Diphosphate  (cytosol)
   Genes: O145_RS09085
   MetaNetX MNXR69431

4. 4-(cytidine 5-diphospho)-2-C-methyl-D-erythritol kinase, EC 2.7.1.148
   4-(cytidine 5-diphospho)-2-C-methyl-D-erythritol + ATP => 2-phospho-4-(cytidine 5-diphospho)-2-C-methyl-D-erythritol + ADP + H+  (cytosol)
   Genes: O145_RS11190
   MetaNetX MNXR1102

5. 2-C-methyl-D-erythritol 2,4-cyclodiphosphate synthase, EC 4.6.1.12
   2-phospho-4-(cytidine 5-diphospho)-2-C-methyl-D-erythritol => 2-C-methyl-D-erythritol 2,4-cyclodiphosphate + CMP  (cytosol)
   Genes: O145_RS11230
   MetaNetX MNXR3474

6. 2C-methyl-D-erythritol 2,4 cyclodiphosphate dehydratase, EC 1.17.7.1
   2-C-methyl-D-erythritol 2,4-cyclodiphosphate + NADH => 1-hydroxy-2-methyl-2-(E)-butenyl 4-diphosphate + H2O + NAD+  (cytosol)
   Genes: O145_RS05595
   MetaNetX MNXR55700

7. 1-hydroxy-2-methyl-2-(E)-butenyl 4-diphosphate reductase (dmpp), EC 1.17.1.2
   1-hydroxy-2-methyl-2-(E)-butenyl 4-diphosphate + H+ + NADH => Dimethylallyl diphosphate + H2O + NAD+  (cytosol)
   Genes: O145_RS10835
   MetaNetX MNXR68731

8. 4-hydroxy-3-methylbut-2-enyl diphosphate reductase (NADP), reversible, EC 1.17.1.2
   1-hydroxy-2-methyl-2-(E)-butenyl 4-diphosphate + H+ + NADPH <=> Dimethylallyl diphosphate + H2O + NADP+  (cytosol)
   Genes: O145_RS10835
   MetaNetX MNXR71767

9. 1-hydroxy-2-methyl-2-(E)-butenyl 4-diphosphate reductase (ipdp), EC 1.17.1.2
   1-hydroxy-2-methyl-2-(E)-butenyl 4-diphosphate + H+ + NADH => H2O + Isopentenyl diphosphate + NAD+  (cytosol)
   Genes: O145_RS10835
   MetaNetX MNXR55660

10. geranylgeranyltranstransferase, EC 2.5.1.81
   2-trans,6-trans,10-trans-geranylgeranyl diphosphate(3-) + Isopentenyl diphosphate => all-trans-Pentaprenyl diphosphate + Diphosphate  (cytosol)
   Genes: O145_RS09395
   MetaNetX MNXR71442

11. trans-pentaprenyltranstransferase, EC 2.5.1.90
   Isopentenyl diphosphate + all-trans-Pentaprenyl diphosphate => all-trans-Hexaprenyl diphosphate + Diphosphate  (cytosol)
   Genes: O145_RS09395
   MetaNetX MNXR74519

12. trans-hexaprenyltranstransferase, EC 2.5.1.30
   all-trans-Hexaprenyl diphosphate + Isopentenyl diphosphate => all-trans-Heptaprenyl diphosphate + Diphosphate  (cytosol)
   Genes: O145_RS09395
   MetaNetX MNXR69238

13. all-trans-Heptaprenyltransferase, EC 2.5.1.90
   all-trans-Heptaprenyl diphosphate + Isopentenyl diphosphate => all-trans-Octaprenyl diphosphate + Diphosphate  (cytosol)
   Genes: O145_RS09395
   MetaNetX MNXR74518

14. All-trans-Octaprenyltransferase
   Isopentenyl diphosphate + all-trans-Octaprenyl diphosphate => all-trans-Nonaprenyl diphosphate; solanesyl diphosphate + Diphosphate  (cytosol)
   Genes: O145_RS09395
   MetaNetX MNXR75035

15. isopentenyl-diphosphateNAD(P)+ oxidoreductase, EC 1.17.1.2
   1-hydroxy-2-methyl-2-(E)-butenyl 4-diphosphate + H+ + NADPH => H2O + Isopentenyl diphosphate + NADP+  (cytosol)
   Genes: O145_RS10835
   MetaNetX MNXR57060

Subsystem: Terpenoid backbone biosynthesis